DUMP biosynthesis in Roseobacter cerasinus

Class: Pyrimidine metabolism. Proteins placed by automatic annotation (unreviewed entries).

Sub-pathway: dUMP from dCTP (dUTP route)
Step 2 of 2: dUTP diphosphatase (EC 3.6.1.23). Genes: dut (So717_23650, A0A640VSG1)
  dUTP + H2O = dUMP + diphosphate + H(+) [RHEA:10248]
